Organism: Roseovarius nubinhibens ISM. Proteins placed by automatic annotation (unreviewed entries).

Sub-pathway: 5-phospho-alpha-D-ribose 1-diphosphate from D-ribose 5-phosphate (route I)
Step 1 of 1: ribose-phosphate diphosphokinase (EC 2.7.6.1). Genes: prs (ISM_11760, A3SRN9)
  D-ribose 5-phosphate + ATP = 5-phospho-alpha-D-ribose 1-diphosphate + AMP + H(+) [RHEA:15609]

Sub-pathway: 5-phospho-alpha-D-ribose 1-diphosphate from D-ribose 5-phosphate (route II)
Step 3 of 3: ribose 1,5-bisphosphate phosphokinase (EC 2.7.4.23). Genes: phnN (ISM_06230, A3SKI8)
  alpha-D-ribose 1,5-bisphosphate + ATP = 5-phospho-alpha-D-ribose 1-diphosphate + ADP [RHEA:20109]
Step 3 of 3: ribose 1,5-bisphosphate phosphokinase (EC 2.7.4.23); thymidine phosphorylase (EC 2.4.2.4). Genes: phnN (ISM_14935, A3SNY1)
  alpha-D-ribose 1,5-bisphosphate + ATP = 5-phospho-alpha-D-ribose 1-diphosphate + ADP [RHEA:20109]
  thymidine + phosphate = 2-deoxy-alpha-D-ribose 1-phosphate + thymine [RHEA:16037]

Pathway: 5-phospho-alpha-D-ribose 1-diphosphate biosynthesis (metabolic intermediate biosynthesis) in Roseovarius nubinhibens ISM.
